Ribosome 30S subunit in Megasphaera elsdenii DSM 20460

Genome GCF_003010495.1 (Negativicutes); 21 of 21 orthologous groups present.

- RpsA, Ribosomal protein S1 (COG0539): C6362_RS06380 (WP_014015902.1, 652 aa)
- RpsB, Ribosomal protein S2 (COG0052): C6362_RS10195 (WP_014016752.1, 247 aa)
- RpsC, Ribosomal protein S3 (COG0092): C6362_RS05480 (WP_014015741.1, 222 aa)
- RpsD, Ribosomal protein S4 or related protein (COG0522): C6362_RS06625 (WP_014015950.1, 195 aa)
- RpsE, Ribosomal protein S5 (COG0098): C6362_RS05535 (WP_014015752.1, 166 aa)
- RpsF, Ribosomal protein S6 (COG0360): C6362_RS04350 (WP_014015536.1, 94 aa)
- RpsG, Ribosomal protein S7 (COG0049): C6362_RS05420 (WP_014015731.1, 156 aa)
- RpsH, Ribosomal protein S8 (COG0096): C6362_RS05520 (WP_014015749.1, 130 aa)
- RpsI, Ribosomal protein S9 (COG0103): C6362_RS08260 (WP_014017119.1, 130 aa)
- RpsJ, Ribosomal protein S10 (COG0051): C6362_RS05445 (WP_014015734.1, 103 aa)
- RpsK, Ribosomal protein S11 (COG0100): C6362_RS05585 (WP_014015761.1, 129 aa)
- RpsL, Ribosomal protein S12 (COG0048): C6362_RS05415 (WP_014015730.1, 123 aa)
- RpsM, Ribosomal protein S13 (COG0099): C6362_RS05580 (WP_014015760.1, 122 aa)
- RpsN, Ribosomal protein S14 (COG0199): C6362_RS05515 (WP_014015748.1, 89 aa)
- RpsO, Ribosomal protein S15P/S13E (COG0184): C6362_RS09035 (WP_014016966.1, 88 aa)
- RpsP, Ribosomal protein S16 (COG0228): C6362_RS06875 (WP_014015997.1, 89 aa)
- RpsQ, Ribosomal protein S17 (COG0186): C6362_RS05495 (WP_014015744.1, 84 aa)
- RpsR, Ribosomal protein S18 (COG0238): C6362_RS04360 (WP_014015538.1, 76 aa)
- RpsS, Ribosomal protein S19 (COG0185): C6362_RS05470 (WP_014015739.1, 91 aa)
- RpsT, Ribosomal protein S20 (COG0268): C6362_RS09945 (WP_014016800.1, 88 aa)
- RpsU, Ribosomal protein S21 (COG0828): C6362_RS09635 (WP_020311403.1, 59 aa)
